EMBL GEMs Aquimarina latercula DSM 2041: Transport
Organism: Aquimarina latercula DSM 2041
61 reactions and 34 genes.
The model file names no subsystems; reactions are grouped by the subsystem or pathway that their identifiers have in BiGG, VMH, KEGG or MetaCyc, so a group may be only a fragment of its pathway.

- L Arabinitol [extracellular space] ⇌ L Arabinitol [cytosol]. L arabinitol transport via passive diffusion, no gene assigned.
- Adenosine [extracellular space] + H+ [extracellular space] → Adenosine [cytosol] + H+ [cytosol]. Adenosine transport in via proton symport, encoded by WP_027393019.1.
- L-Arabinose [extracellular space] + H+ [extracellular space] ⇌ L-Arabinose [cytosol] + H+ [cytosol]. L-arabinose transport via proton symport, encoded by WP_027392829.1 or WP_027395934.1.
- L-Aspartate [extracellular space] + H+ [extracellular space] ⇌ L-Aspartate [cytosol] + H+ [cytosol]. L aspartate reversible transport via proton symport, encoded by WP_027391241.1.
- ATP [cytosol] + Cadmium [cytosol] + H2O [cytosol] → ADP [cytosol] + H+ [cytosol] + Phosphate [cytosol] + Cadmium [extracellular space]. Cadmium transport out via ABC system (EC 3.6.3.46), encoded by WP_027392787.1 or WP_027392791.1.
- Cadmium [cytosol] + H+ [extracellular space] + Potassium [extracellular space] → H+ [cytosol] + Potassium [cytosol] + Cadmium [extracellular space]. Cadminum transport out via antiport, encoded by WP_027392792.1.
- Citrate [extracellular space] + H+ [extracellular space] + Nickel [extracellular space] → Citrate [cytosol] + H+ [cytosol] + Nickel [cytosol]. Citrate transport in via Ni complex, no gene assigned.
- Co2+ [cytosol] ⇌ Co2+ [extracellular space]. Cobalt (Co+2) transport via diffusion (extracellular to cytoplasm), encoded by WP_027392476.1.
- ATP [cytosol] + Cu2+ [cytosol] + H2O [cytosol] → ADP [cytosol] + H+ [cytosol] + Phosphate [cytosol] + Cu2+ [extracellular space]. Copper export via ATPase (EC 3.6.3.4), encoded by WP_025740679.1 or WP_025740788.1.
- Cytidine [extracellular space] + H+ [extracellular space] → Cytidine [cytosol] + H+ [cytosol]. Cytidine transport in via proton symport, encoded by WP_027393019.1.
- D-Alanine [extracellular space] + H+ [extracellular space] ⇌ D-Alanine [cytosol] + H+ [cytosol]. D-alanine transport via proton symport, encoded by WP_027395250.1.
- H+ [extracellular space] + Dextrin [extracellular space] → H+ [cytosol] + Dextrin [cytosol]. Dextrin transport in via proton symport, no gene assigned.
- H+ [extracellular space] + D-Serine [extracellular space] ⇌ H+ [cytosol] + D-Serine [cytosol]. D-serine transport via proton symport, encoded by WP_027395250.1.
- ATP [cytosol] + H2O [cytosol] + Fe2+ [extracellular space] → ADP [cytosol] + Fe2+ [cytosol] + H+ [cytosol] + Phosphate [cytosol]. Iron (II) transport via ABC system, encoded by WP_027393215.1 or WP_027395252.1.
- ATP [cytosol] + H2O [cytosol] + 2 Citrate [extracellular space] + Fe3+ [extracellular space] → ADP [cytosol] + 2 Citrate [cytosol] + Fe3+ [cytosol] + H+ [cytosol] + Phosphate [cytosol]. Iron  III  dicitrate transport via ABC system, encoded by WP_025740726.1.
- D-Galactonate [extracellular space] + H+ [extracellular space] ⇌ D-Galactonate [cytosol] + H+ [cytosol]. D-galactonate transport via proton symport, reversible, no gene assigned.
- D-Galactose [extracellular space] + H+ [extracellular space] → D-Galactose [cytosol] + H+ [cytosol]. D galactose transport in via proton symport, encoded by WP_027392654.1 or WP_027392829.1.
- D-Galacturonate [extracellular space] + H+ [extracellular space] ⇌ D-Galacturonate [cytosol] + H+ [cytosol]. D-galacturonate transport via proton symport, reversible, encoded by WP_027392021.1.
- H+ [extracellular space] + D Gluconate [extracellular space] → H+ [cytosol] + D Gluconate [cytosol]. D gluconate transport via proton symport, encoded by WP_027391228.1.
- D-Gluconate [extracellular space] + H+ [extracellular space] ⇌ D-Gluconate [cytosol] + H+ [cytosol]. D-gluconate transport via proton symport, reversible, encoded by WP_027391228.1.
- D-Glucuronate [extracellular space] + H+ [extracellular space] ⇌ D-Glucuronate [cytosol] + H+ [cytosol]. D-glucuronate transport via proton symport, reversible, encoded by WP_027392021.1.
- ATP [cytosol] + H2O [cytosol] + Beta-1,3/1,4-glucan (Barley, n=6, Glc beta1->3,4 Glc) [extracellular space] → ADP [cytosol] + H+ [cytosol] + Phosphate [cytosol] + Beta-1,3/1,4-glucan (Barley, n=6, Glc beta1->3,4 Glc) [cytosol]. Glucan transport via ATP transporter, no gene assigned.
- ATP [cytosol] + H2O [cytosol] + Beta-1,3/1,4-glucan (Barley, n=4, Glc beta1->3,4 Glc) [extracellular space] → ADP [cytosol] + H+ [cytosol] + Phosphate [cytosol] + Beta-1,3/1,4-glucan (Barley, n=4, Glc beta1->3,4 Glc) [cytosol]. Glucan transport via ATP transporter, no gene assigned.
- L-Glutamate [extracellular space] + H+ [extracellular space] ⇌ L-Glutamate [cytosol] + H+ [cytosol]. L glutamate transport via proton symport  reversible, encoded by WP_027391241.1.
- L-Glutamate [extracellular space] + Sodium [extracellular space] → L-Glutamate [cytosol] + Sodium [cytosol]. Na+/glutamate symport, encoded by WP_027391241.1.
- Glycine betaine [extracellular space] + H+ [extracellular space] ⇌ Glycine betaine [cytosol] + H+ [cytosol]. Glycine betaine transport via proton symport, reversible, no gene assigned.
- H+ [periplasm] + Hexadecanoate (n-C16:0) [periplasm] → H+ [cytosol] + Hexadecanoate (n-C16:0) [cytosol]. Hexadecanoate transport via proton symport, encoded by WP_027393571.1.
- Hg2+ [extracellular space] ⇌ Hg2+ [cytosol]. Mercury transport, encoded by WP_025740690.1.
- H+ [extracellular space] + L-Isoleucine [extracellular space] ⇌ H+ [cytosol] + L-Isoleucine [cytosol]. L isoleucine reversible transport via proton symport, encoded by WP_027394554.1.
- H+ [extracellular space] + Myo-Inositol [extracellular space] ⇌ H+ [cytosol] + Myo-Inositol [cytosol]. Inositol transport in via proton symport, encoded by WP_027392829.1.
- Potassium [extracellular space] → Potassium [cytosol]. Potassium transport via uniport (facilitated diffusion), encoded by WP_027395089.1.
- Phosphoenolpyruvate [cytosol] + Lactose [extracellular space] → Pyruvate [cytosol] + Lactose-6-phosphate [cytosol]. Lactose transport via PEP:Pyr PTS, no gene assigned.
- H+ [extracellular space] + L-Leucine [extracellular space] ⇌ H+ [cytosol] + L-Leucine [cytosol]. L leucine reversible transport via proton symport, encoded by WP_027394554.1.
- ATP [cytosol] + H2O [cytosol] + Laminaribiose [extracellular space] → ADP [cytosol] + H+ [cytosol] + Phosphate [cytosol] + Laminaribiose [cytosol]. Laminoribiose transport via ABC-transporter, no gene assigned.
- L-Lysine [cytosol] + H+ [extracellular space] → H+ [cytosol] + L-Lysine [extracellular space]. L lysine transport out via proton antiport reversible, encoded by WP_027392278.1.
- L-Lactate [cytosol] + Sodium [cytosol] + 2 H+ [extracellular space] + L-Malate [extracellular space] → 2 H+ [cytosol] + L-Malate [cytosol] + L-Lactate [extracellular space] + Sodium [extracellular space]. Malate HNa lactate antiporter, encoded by WP_027392851.1.
- ATP [cytosol] + H2O [cytosol] + Maltoheptaose [extracellular space] → ADP [cytosol] + H+ [cytosol] + Maltoheptaose [cytosol] + Phosphate [cytosol]. MALTHPabc, no gene assigned.
- ATP [cytosol] + H2O [cytosol] + Mannotetraose [extracellular space] → ADP [cytosol] + H+ [cytosol] + Phosphate [cytosol] + Mannotetraose [cytosol]. Mannotetraose transport via ABC transporter, no gene assigned.
- Magnesium [extracellular space] → Magnesium [cytosol]. Magnesium transport in/out via permease (no H+), encoded by WP_027392476.1 or WP_027393329.1.
- ATP [cytosol] + H2O [cytosol] + Mn2+ [extracellular space] → ADP [cytosol] + H+ [cytosol] + Mn2+ [cytosol] + Phosphate [cytosol]. Manganese transport via ABC system (EC 3.6.3.35), encoded by WP_027395508.1 and WP_027395509.1 and WP_027395510.1 and WP_035086680.1.
- H+ [extracellular space] + Mn2+ [extracellular space] → H+ [cytosol] + Mn2+ [cytosol]. Manganese transport in via proton symport, encoded by WP_027393849.1.
- H+ [periplasm] + Ammonium [periplasm] → H+ [cytosol] + Ammonium [cytosol]. Ammonia ireversible transport (periplasm), encoded by WP_027391879.1.
- H+ [periplasm] + Undecaprenyl diphosphate galactose-rhamnose-mannose-abequose-acetyl [cytosol] → H+ [cytosol] + Undecaprenyl diphosphate galactose-rhamnose-mannose-abequose-acetyl [periplasm]. O-antigen unit (O5) translocase, no gene assigned.
- Undecaprenyl diphosphate galactose-rhamnose-mannose-abequose-acetyl [periplasm] → Undecaprenyl diphosphate galactose-rhamnose-mannose-abequose-acetyl [extracellular space]. O-antigen unit (O5) translocase, no gene assigned.
- H+ [periplasm] + Octadecanoate (n-C18:0) [periplasm] → H+ [cytosol] + Octadecanoate (n-C18:0) [cytosol]. Octadecanoate transport via proton symport, no gene assigned.
- Phthiocerol dimycocerosate A (Mtb) [cytosol] → Phthiocerol dimycocerosate A (Mtb) [extracellular space]. Pdima translocase, no gene assigned.
- H2O [cytosol] + Sodium [cytosol] + Diphosphate [cytosol] → H+ [cytosol] + 2 Phosphate [cytosol] + Sodium [extracellular space]. Inorganic diphosphatase (sodium translocation), encoded by WP_027393012.1.
- H+ [extracellular space] + Raffinose [extracellular space] → H+ [cytosol] + Raffinose [cytosol]. Raffinose transport in via proton symport, no gene assigned.
- H+ [extracellular space] + Sulfate [extracellular space] → H+ [cytosol] + Sulfate [cytosol]. Sulfate transport in via proton symport, encoded by WP_027392375.1 or WP_051335962.1.
- ATP [cytosol] + H2O [cytosol] + Spermidine [extracellular space] → ADP [cytosol] + H+ [cytosol] + Phosphate [cytosol] + Spermidine [cytosol]. Spermidine transport via ABC system (EC 3.6.3.31), no gene assigned.
- Sulfur [extracellular space] ⇌ Sulfur [cytosol]. Sulfur diffusion, spontaneous (no gene).
- H+ [extracellular space] + Thymidine [extracellular space] → H+ [cytosol] + Thymidine [cytosol]. Thymidine transport in via proton symport, encoded by WP_027393019.1.
- H+ [extracellular space] + Thymine [extracellular space] ⇌ H+ [cytosol] + Thymine [cytosol]. Thymine transport inout via proton symport, no gene assigned.
- Phosphoenolpyruvate [cytosol] + Trehalose [extracellular space] → Pyruvate [cytosol] + Alpha,alpha'-Trehalose 6-phosphate [cytosol]. Trehalose transport via PEP:Pyr PTS (EC 2.7.1.69), no gene assigned.
- H+ [extracellular space] + Urate [extracellular space] ⇌ H+ [cytosol] + Urate [cytosol]. Urate permease, no gene assigned.
- H+ [extracellular space] + L-Valine [extracellular space] ⇌ H+ [cytosol] + L-Valine [cytosol]. L valine reversible transport via proton symport, encoded by WP_027394554.1.
- ATP [cytosol] + H2O [cytosol] + Xylotriose [extracellular space] → ADP [cytosol] + H+ [cytosol] + Phosphate [cytosol] + Xylotriose [cytosol]. Xylotriose ABC transport, no gene assigned.
- ATP [cytosol] + H2O [cytosol] + Xylobiose [extracellular space] → ADP [cytosol] + H+ [cytosol] + Phosphate [cytosol] + Xylobiose [cytosol]. Xylobiose ABC transport, no gene assigned.
- H+ [extracellular space] + D-Xylose [extracellular space] → H+ [cytosol] + D-Xylose [cytosol]. D-xylose transport in via proton symport, encoded by WP_027392829.1 or WP_027395875.1.
- Citrate [extracellular space] + H+ [extracellular space] + Zinc [extracellular space] → Citrate [cytosol] + H+ [cytosol] + Zinc [cytosol]. Citrate transport in via Zn complex, no gene assigned.
- Zinc [cytosol] + H+ [extracellular space] + Potassium [extracellular space] → H+ [cytosol] + Potassium [cytosol] + Zinc [extracellular space]. Zinc transport out via antiport, encoded by WP_027392792.1.